# Other glycan degradation - Spodoptera litura (tobacco cutworm)
KEGG pathway sliu00511
Organism: Spodoptera litura (tobacco cutworm) (Eukaryotes > Animals > Insects > Lepidoptera)
Derived from the reference map by orthology, which does not show that the pathway is active here.
Class: Metabolism > Glycan biosynthesis and metabolism

## Genes
- Hexo1 (111348288): chitooligosaccharidolytic beta-N-acetylglucosaminidase [K12373; EC 3.2.1.52]
- 111356591: beta-hexosaminidase subunit beta-like [K12373; EC 3.2.1.52]
- 111356708: beta-hexosaminidase subunit beta-like [K12373; EC 3.2.1.52]
- Hexo2 (111358913): chitooligosaccharidolytic beta-N-acetylglucosaminidase [K12373; EC 3.2.1.52]
- 111364912: beta-hexosaminidase subunit beta-like [K12373; EC 3.2.1.52]
- 111351388: hexosaminidase D-like [K14459; EC 3.2.1.52]
- 111359762: hexosaminidase D-like isoform X1 [K14459; EC 3.2.1.52]
- FDL (111350889): LOW QUALITY PROTEIN: probable beta-hexosaminidase fdl [K20730; EC 3.2.1.52]
- 111357930: probable beta-hexosaminidase fdl [K20730; EC 3.2.1.52]
- 111365023: probable beta-hexosaminidase fdl [K20730; EC 3.2.1.52]
- 111360861: alpha-mannosidase 2-like [K01191; EC 3.2.1.24]
- alpha-Man-IIb (111360946): alpha-mannosidase 2 [K01191; EC 3.2.1.24]
- 111354893: lysosomal alpha-mannosidase-like isoform X1 [K12311; EC 3.2.1.24]
- 111359162: lysosomal alpha-mannosidase-like [K12311; EC 3.2.1.24]
- 111360078: lysosomal alpha-mannosidase-like isoform X1 [K12311; EC 3.2.1.24]
- beta-Man (111350414): beta-mannosidase [K01192; EC 3.2.1.25]
- ENGase (111359434): uncharacterized protein LOC111359434 isoform X1 [K01227; EC 3.2.1.96]
- Fuca (111351994): tissue alpha-L-fucosidase-like [K01206; EC 3.2.1.51]
- 111358539: N(4)-(Beta-N-acetylglucosaminyl)-L-asparaginase [K01444; EC 3.5.1.26]
- 111358548: glucosylceramidase-like [K01201; EC 3.2.1.45]
- 111360252: glucosylceramidase-like [K01201; EC 3.2.1.45]
- 111360406: glucosylceramidase-like isoform X1 [K01201; EC 3.2.1.45]
- 111348186: non-lysosomal glucosylceramidase [K17108; EC 3.2.1.45]
